Organism: Ananas comosus
Source: MapMan bin assignment (PLAZA 5.0)

Genes assigned to this bin (6):
- LOC109709574 (receptor-like serine/threonine-protein kinase SD1-8)
- Aco008478
- Aco014896
- Aco014440
- Aco014436
- Aco014435

MapMan bin: Protein modification > phosphorylation > TKL protein kinase superfamily > G-Lectin protein kinase families > protein kinase (SD-1)
Identifier: 18.4.1.24.1
Parent bin: Protein modification > phosphorylation > TKL protein kinase superfamily > G-Lectin protein kinase families
